S-adenosyl-L-methionine biosynthesis in Chloebia gouldiae

Class: Amino-acid biosynthesis. Proteins placed by automatic annotation (unreviewed entries).

Sub-pathway: S-adenosyl-L-methionine from L-methionine
Step 1 of 1: methionine adenosyltransferase (EC 2.5.1.6). Genes: DV515_00017048 (A0A3L8R9J9), DV515_00006108 (A0A3L8SNH5)
  L-methionine + ATP + H2O = S-adenosyl-L-methionine + phosphate + diphosphate [RHEA:21080]

Not placed at a step:
Other members. Genes: DV515_00006982 (A0A3L8SJQ1)
